# Cellular respiration > oxidative phosphorylation > alternative NAD(P)H dehydrogenase activities > type-II NAD(P)H dehydrogenase activities > NAD(P)H dehydrogenase (NDC)

Organism: Cenchrus purpureus
Source: MapMan bin assignment (PLAZA 5.0)

Genes assigned to this bin (3):
- GWHGAORA016845
- GWHGAORA053114
- GWHGAORA016820

Identifier: 2.4.2.1.3
Parent bin: Cellular respiration > oxidative phosphorylation > alternative NAD(P)H dehydrogenase activities > type-II NAD(P)H dehydrogenase activities
